Organism: Chenopodium quinoa
Source: MapMan bin assignment (PLAZA 5.0)

Genes assigned to this bin (9):
- AUR62005237
- AUR62008373
- AUR62014930
- AUR62036834
- LOC110689789 (60S ribosomal protein L19-3-like)
- LOC110705894 (60S ribosomal protein L19-3-like)
- LOC110727939 (60S ribosomal protein L19-3-like)
- LOC110736816 (60S ribosomal protein L19-1-like)
- LOC110739077 (60S ribosomal protein L19-3-like)

MapMan bin: Protein biosynthesis > ribosome biogenesis > large ribosomal subunit (LSU) > LSU proteome > component RPL19
Identifier: 17.1.2.1.20
Parent bin: Protein biosynthesis > ribosome biogenesis > large ribosomal subunit (LSU) > LSU proteome
